# Folate biosynthesis - Pseudomonas veronii
KEGG pathway pvr00790
Organism: Pseudomonas veronii (Prokaryotes > Bacteria > other Gammaproteobacteria > Pseudomonas)
Genes are placed on KEGG's reference pathway by orthology. The organism may not use every step.
Class: Metabolism > Metabolism of cofactors and vitamins

Tetrahydrofolate biosynthesis, GTP => THF (module M00126, complete in this genome):
1. GTP => Formamidopyrimidine nucleoside triphosphate. GTP + H2O <=> Formamidopyrimidine nucleoside triphosphate (R00428, EC 3.5.4.16). Catalysed by GTP cyclohydrolase IA: PverR02_22120, PverR02_26280; GTP cyclohydrolase IB: PverR02_31160.
2. Formamidopyrimidine nucleoside triphosphate => 2,5-Diaminopyrimidine nucleoside triphosphate. Formamidopyrimidine nucleoside triphosphate + H2O <=> 2,5-Diaminopyrimidine nucleoside triphosphate + Formate (R05046, EC 3.5.4.16). Catalysed by GTP cyclohydrolase IA: PverR02_22120, PverR02_26280; GTP cyclohydrolase IB: PverR02_31160.
3. 2,5-Diaminopyrimidine nucleoside triphosphate <=> 2,5-Diamino-6-(5'-triphosphoryl-3',4'-trihydroxy-2'-oxopentyl)-amino-4-oxopyrimidine (R05048, EC 3.5.4.16). Catalysed by GTP cyclohydrolase IA: PverR02_22120, PverR02_26280; GTP cyclohydrolase IB: PverR02_31160.
4. 2,5-Diamino-6-(5'-triphosphoryl-3',4'-trihydroxy-2'-oxopentyl)-amino-4-oxopyrimidine => 7,8-Dihydroneopterin 3'-triphosphate. 7,8-Dihydroneopterin 3'-triphosphate + H2O <=> 2,5-Diamino-6-(5'-triphosphoryl-3',4'-trihydroxy-2'-oxopentyl)-amino-4-oxopyrimidine (R04639, EC 3.5.4.16). Catalysed by GTP cyclohydrolase IA: PverR02_22120, PverR02_26280; GTP cyclohydrolase IB: PverR02_31160.
5. 7,8-Dihydroneopterin 3'-triphosphate => Dihydroneopterin phosphate. Reaction R04638. No gene is listed for this step.
6. Dihydroneopterin phosphate => 7,8-Dihydroneopterin. Reaction R04621. No gene is listed for this step.
  Alternative to steps 5-6: 7,8-Dihydroneopterin 3'-triphosphate => 7,8-Dihydroneopterin. 7,8-Dihydroneopterin 3'-triphosphate + 3 H2O <=> 7,8-Dihydroneopterin + 3 Orthophosphate (R04620, EC 3.1.3.1). Catalysed by alkaline phosphatase D: PverR02_09570, PverR02_04335.
7. 7,8-Dihydroneopterin => 6-(Hydroxymethyl)-7,8-dihydropterin. 7,8-Dihydroneopterin <=> Glycolaldehyde + 6-(Hydroxymethyl)-7,8-dihydropterin (R03504, EC 4.1.2.25). Catalysed by 7,8-dihydroneopterin aldolase/epimerase/oxygenase: PverR02_28690.
8. 6-(Hydroxymethyl)-7,8-dihydropterin => 6-Hydroxymethyl-7,8-dihydropterin diphosphate. ATP + 6-(Hydroxymethyl)-7,8-dihydropterin <=> AMP + 6-Hydroxymethyl-7,8-dihydropterin diphosphate (R03503, EC 2.7.6.3). Catalysed by 2-amino-4-hydroxy-6-hydroxymethyldihydropteridine diphosphokinase: PverR02_28685, PverR02_26705.
9. From the product of step 7: 6-(Hydroxymethyl)-7,8-dihydropterin => Dihydropteroate. 6-(Hydroxymethyl)-7,8-dihydropterin + 4-Aminobenzoate <=> Dihydropteroate + H2O (R03066, EC 2.5.1.15). Catalysed by dihydropteroate synthase: PverR02_26810.
10. From the product of step 8: 6-Hydroxymethyl-7,8-dihydropterin diphosphate => Dihydropteroate. 6-Hydroxymethyl-7,8-dihydropterin diphosphate + 4-Aminobenzoate <=> Diphosphate + Dihydropteroate (R03067, EC 2.5.1.15). Catalysed by dihydropteroate synthase: PverR02_26810.
11. Dihydropteroate => Dihydrofolate. ATP + Dihydropteroate + L-Glutamate <=> ADP + Orthophosphate + Dihydrofolate (R02237, EC 6.3.2.12, 6.3.2.17). Catalysed by dihydrofolate synthase / folylpolyglutamate synthase: PverR02_21500.
12. Dihydrofolate <=> Tetrahydrofolate. Tetrahydrofolate + NAD+ <=> Dihydrofolate + NADH + H+ (R00936, EC 1.5.1.3). Catalysed by dihydrofolate reductase: PverR02_29725; dihydromonapterin reductase / dihydrofolate reductase: PverR02_26275. Alternatively: Tetrahydrofolate + NADP+ <=> Dihydrofolate + NADPH + H+ (R00939, EC 1.5.1.3). Catalysed by dihydrofolate reductase: PverR02_29725; dihydromonapterin reductase / dihydrofolate reductase: PverR02_26275.

PreQ1 biosynthesis, GTP => 7-Aminomethyl-7-deazaguanine (module M00988, complete in this genome):
1. GTP => Formamidopyrimidine nucleoside triphosphate. Reaction R00428 (PverR02_22120, PverR02_26280, PverR02_31160), as in step 1 of module M00126.
2. Formamidopyrimidine nucleoside triphosphate => 2,5-Diaminopyrimidine nucleoside triphosphate. Reaction R05046 (PverR02_22120, PverR02_26280, PverR02_31160), as in step 2 of module M00126.
3. 2,5-Diaminopyrimidine nucleoside triphosphate => 2,5-Diamino-6-(5'-triphosphoryl-3',4'-trihydroxy-2'-oxopentyl)-amino-4-oxopyrimidine. Reaction R05048 (PverR02_22120, PverR02_26280, PverR02_31160), as in step 3 of module M00126.
4. 2,5-Diamino-6-(5'-triphosphoryl-3',4'-trihydroxy-2'-oxopentyl)-amino-4-oxopyrimidine => 7,8-Dihydroneopterin 3'-triphosphate. Reaction R04639 (PverR02_22120, PverR02_26280, PverR02_31160), as in step 4 of module M00126.
5. 7,8-Dihydroneopterin 3'-triphosphate => 6-Carboxy-5,6,7,8-tetrahydropterin. 7,8-Dihydroneopterin 3'-triphosphate + H2O <=> 6-Carboxy-5,6,7,8-tetrahydropterin + Acetaldehyde + Triphosphate (R09959, EC 4.1.2.50). Catalysed by 6-pyruvoyltetrahydropterin/6-carboxytetrahydropterin synthase: PverR02_10660.
6. 6-Carboxy-5,6,7,8-tetrahydropterin => 7-Carboxy-7-carbaguanine. 6-Carboxy-5,6,7,8-tetrahydropterin <=> 7-Carboxy-7-carbaguanine + Ammonia (R10002, EC 4.3.99.3). Catalysed by 7-carboxy-7-deazaguanine synthase: PverR02_24860.
7. 7-Carboxy-7-carbaguanine => 7-Cyano-7-carbaguanine. 2 ATP + Ammonia + 7-Carboxy-7-carbaguanine <=> 2 AMP + 2 Diphosphate + 7-Cyano-7-carbaguanine (R09978, EC 6.3.4.20). Catalysed by 7-cyano-7-deazaguanine synthase: PverR02_15830, PverR02_24855.
8. 7-Cyano-7-carbaguanine => 7-Aminomethyl-7-carbaguanine. 7-Aminomethyl-7-carbaguanine + 2 NADP+ <=> 7-Cyano-7-carbaguanine + 2 NADPH + 2 H+ (R07605, EC 1.7.1.13). Catalysed by 7-cyano-7-deazaguanine reductase: PverR02_08035.

Molybdenum cofactor biosynthesis, GTP => molybdenum cofactor (module M00880, complete in this genome):
1. GTP => (8S)-3',8-Cyclo-7,8-dihydroguanosine 5'-triphosphate. GTP + S-Adenosyl-L-methionine + Reduced acceptor <=> (8S)-3',8-Cyclo-7,8-dihydroguanosine 5'-triphosphate + 5'-Deoxyadenosine + L-Methionine + Acceptor (R09394, EC 4.1.99.22). Catalysed by GTP 3',8-cyclase: PverR02_01010, PverR02_18440, PverR02_23850.
2. (8S)-3',8-Cyclo-7,8-dihydroguanosine 5'-triphosphate => Precursor Z. (8S)-3',8-Cyclo-7,8-dihydroguanosine 5'-triphosphate + H2O <=> Precursor Z + Diphosphate (R11372, EC 4.6.1.17). Catalysed by cyclic pyranopterin monophosphate synthase: PverR02_05250.
3. Precursor Z => Molybdopterin. Precursor Z + 2 Thiocarboxy-[sulfur-carrier protein] <=> Molybdopterin + 2 Sulfur-carrier protein (R09395, EC 2.8.1.12). Catalysed by molybdopterin synthase catalytic subunit: PverR02_05260.
4. Molybdopterin => Adenylated molybdopterin. ATP + Molybdopterin <=> Diphosphate + Adenylated molybdopterin (R09726, EC 2.7.7.75). Catalysed by molybdopterin adenylyltransferase: PverR02_09050, PverR02_18135.
5. Adenylated molybdopterin => Molybdoenzyme molybdenum cofactor. Adenylated molybdopterin + Molybdate <=> Molybdoenzyme molybdenum cofactor + AMP + H2O (R09735, EC 2.10.1.1). Catalysed by molybdopterin molybdotransferase: PverR02_09055, PverR02_18130.

Further reactions:
  GTP => 2,5-Diamino-6-(5-phospho-D-ribosylamino)pyrimidin-4(3H)-one. GTP + 4 H2O <=> Formate + 2,5-Diamino-6-(5-phospho-D-ribosylamino)pyrimidin-4(3H)-one + 2 Orthophosphate (R00425, EC 3.5.4.25). Catalysed by GTP cyclohydrolase II: PverR02_28075; 3,4-dihydroxy 2-butanone 4-phosphate synthase / GTP cyclohydrolase II: PverR02_12595, PverR02_28095.
  7,8-Dihydroneopterin 3'-triphosphate => 6-Pyruvoyltetrahydropterin. 7,8-Dihydroneopterin 3'-triphosphate <=> 6-Pyruvoyltetrahydropterin + Triphosphate (R04286, EC 4.2.3.12). Catalysed by 6-pyruvoyltetrahydropterin/6-carboxytetrahydropterin synthase: PverR02_10660.
  7,8-Dihydroneopterin 3'-triphosphate <=> 7,8-Dihydromonapterin 3'-triphosphate (R11082, EC 5.1.99.7). Catalysed by D-erythro-7,8-dihydroneopterin triphosphate epimerase: PverR02_26285.
  7,8-Dihydroneopterin => 7,8-Dihydroxanthopterin. 7,8-Dihydroneopterin + Oxygen <=> 7,8-Dihydroxanthopterin + Formate + Glycolaldehyde (R11037, EC 1.13.11.81). Catalysed by 7,8-dihydroneopterin aldolase/epimerase/oxygenase: PverR02_28690.
  7,8-Dihydroneopterin <=> 7,8-Dihydromonapterin (R11073, EC 5.1.99.8). Catalysed by 7,8-dihydroneopterin aldolase/epimerase/oxygenase: PverR02_28690.
  7,8-Dihydromonapterin => 5,6,7,8-Tetrahydromonapterin. 5,6,7,8-Tetrahydromonapterin + NADP+ <=> 7,8-Dihydromonapterin + NADPH + H+ (R11019, EC 1.5.1.50). Catalysed by dihydromonapterin reductase / dihydrofolate reductase: PverR02_26275.
  Dihydrofolate <=> Folate. Dihydrofolate + NAD+ <=> Folate + NADH + H+ (R02235, EC 1.5.1.3). Catalysed by dihydrofolate reductase: PverR02_29725.
  Folate => Tetrahydrofolate. Tetrahydrofolate + 2 NAD+ <=> Folate + 2 NADH + 2 H+ (R00937, EC 1.5.1.3). Catalysed by dihydrofolate reductase: PverR02_29725.
  Tetrahydrofolate <=> THF-L-glutamate. ATP + Tetrahydrofolate + L-Glutamate <=> ADP + Orthophosphate + THF-L-glutamate (R00942, EC 6.3.2.17). Catalysed by dihydrofolate synthase / folylpolyglutamate synthase: PverR02_21500.
  Folate => Tetrahydrofolate. Tetrahydrofolate + 2 NADP+ <=> Folate + 2 NADPH + 2 H+ (R00940, EC 1.5.1.3). Catalysed by dihydrofolate reductase: PverR02_29725.
  Dihydrofolate <=> Folate. Dihydrofolate + NADP+ <=> Folate + NADPH + H+ (R02236, EC 1.5.1.3). Catalysed by dihydrofolate reductase: PverR02_29725.
  Tetrahydrobiopterin => 4a-Hydroxytetrahydrobiopterin. L-Phenylalanine + Tetrahydrobiopterin + Oxygen <=> L-Tyrosine + 4a-Hydroxytetrahydrobiopterin (R07211, EC 1.14.16.1). Catalysed by phenylalanine-4-hydroxylase: PverR02_22705.
  4a-Hydroxytetrahydrobiopterin => Dihydrobiopterin. 4a-Hydroxytetrahydrobiopterin <=> Dihydrobiopterin + H2O (R04734, EC 4.2.1.96). Catalysed by 4a-hydroxytetrahydrobiopterin dehydratase: PverR02_22710.
  7,8-Dihydrobiopterin => Tetrahydrobiopterin. Tetrahydrobiopterin + NADP+ <=> 7,8-Dihydrobiopterin + NADPH + H+ (R11765, EC 1.5.1.3). Catalysed by dihydrofolate reductase: PverR02_29725.
  Molybdoenzyme molybdenum cofactor => Guanylyl molybdenum cofactor. Molybdoenzyme molybdenum cofactor + GTP <=> Guanylyl molybdenum cofactor + Diphosphate (R11581, EC 2.7.7.77). Catalysed by molybdenum cofactor guanylyltransferase: PverR02_09045.
  Molybdoenzyme molybdenum cofactor => Cytidylyl molybdenum cofactor. Molybdoenzyme molybdenum cofactor + CTP <=> Cytidylyl molybdenum cofactor + Diphosphate (R11582, EC 2.7.7.76). Catalysed by molybdenum cofactor cytidylyltransferase: PverR02_23950.
  Chorismate => 4-Amino-4-deoxychorismate. Chorismate + L-Glutamine <=> 4-Amino-4-deoxychorismate + L-Glutamate (R01716, EC 2.6.1.85). Catalysed by para-aminobenzoate synthetase component I: PverR02_23570.
  4-Amino-4-deoxychorismate => 4-Aminobenzoate. 4-Amino-4-deoxychorismate <=> 4-Aminobenzoate + Pyruvate (R05553, EC 4.1.3.38). Catalysed by 4-amino-4-deoxychorismate lyase: PverR02_23880.
  THF-polyglutamate <=> THF-polyglutamate. ATP + THF-polyglutamate(n) + L-Glutamate <=> ADP + Orthophosphate + THF-polyglutamate(n+1) (R04241, EC 6.3.2.17). Catalysed by dihydrofolate synthase / folylpolyglutamate synthase: PverR02_21500.

Modules complete in this genome:
  Tetrahydrofolate biosynthesis, GTP => THF (M00126)
  Molybdenum cofactor biosynthesis, GTP => molybdenum cofactor (M00880)
  PreQ1 biosynthesis, GTP => 7-Aminomethyl-7-deazaguanine (M00988)
